Uracil degradation via oxidative pathway in Aeromicrobium camelliae

Class: Pyrimidine metabolism. Proteins placed by automatic annotation (unreviewed entries).

Sub-pathway: malonate and urea from uracil
Step 2 of 3: barbiturase (EC 3.5.2.1). Genes: EHW97_12755 (A0A3N6WLP2)
  barbiturate + H2O = 3-oxo-3-ureidopropanoate [RHEA:18653]
